A KEGG organism pathway
Organism: Campylobacter corcagiensis (Prokaryotes > Bacteria > Campylobacterota > Campylobacter)
Derived from the reference map by orthology, which does not show that the pathway is active here.

## Reactions
  D-Glucose 1-phosphate <=> D-Glucose 6-phosphate (R08639, EC 5.4.2.2). Catalysed by phosphomannomutase / phosphoglucomutase: CCORG_1185.
  1D-myo-Inositol 3-phosphate => myo-Inositol. 1D-myo-Inositol 3-phosphate + H2O <=> myo-Inositol + Orthophosphate (R01187, EC 3.1.3.25). Catalysed by myo-inositol-1(or 4)-monophosphatase: CCORG_0359.

Name of this pathway: Streptomycin biosynthesis - Campylobacter corcagiensis
KEGG pathway ccor00521
Class: Metabolism > Biosynthesis of other secondary metabolites

Streptomycin is an aminocyclitol-aminoglycoside antibiotic produced by Streptomyces griseus. Streptomycin consists of aminocyclitol (streptidine), 6-deoxyhexose (streptose), and N-methyl-L-glucosamine moieties, which are formed by independent biosynthetic pathways. All of the moieties are derived from D-glucose. The streptidine moiety is synthesized via myo-inositol, which is then oxidized at C-1 and transaminated to give scyllo-inosamine. After phosphorylation, the compound is transamidinated by arginine. The same procedure is repeated at the C-3 position. The streptose moiety is made from D-glucose via a dTDP-glucose pathway. The exact biosynthetic route for the N-methyl-L-glucosamine moiety is unknown, though the biosynthetic gene cluster have been proposed.
